KDO(2)-lipid A biosynthesis in Noviherbaspirillum saxi

Class: Glycolipid biosynthesis. Proteins placed by automatic annotation (unreviewed entries).

Other members. Genes: acpP (D3871_07610, A0A3A3FW73)
